7,8-dihydroneopterin triphosphate biosynthesis in Scheffersomyces stipitis CBS 6054

Class: Cofactor biosynthesis. Proteins placed by automatic annotation (unreviewed entries).

Other members. Genes: GHC1 (PICST_34960, A3LNS0)
